Pyruvate metabolism - Pseudomonas xantholysinigenes
KEGG pathway pxn00620
Organism: Pseudomonas xantholysinigenes (Prokaryotes > Bacteria > other Gammaproteobacteria > Pseudomonas)
Projected from a reference pathway through KEGG orthologs, so not all of it need apply to this organism.
Class: Metabolism > Carbohydrate metabolism

Pyruvate oxidation, pyruvate => acetyl-CoA (module M00307, complete in this genome):
Step 1: Pyruvate + Thiamin diphosphate => 2-(alpha-Hydroxyethyl)thiamine diphosphate. Pyruvate + Thiamin diphosphate <=> 2-(alpha-Hydroxyethyl)thiamine diphosphate + CO2 (R00014, EC 1.2.4.1). Catalysed by pyruvate dehydrogenase E1 component: aceE (HU772_012390), aceE (HU772_001820), mdeB (HU772_004525).
Step 2: 2-(alpha-Hydroxyethyl)thiamine diphosphate + Enzyme N6-(lipoyl)lysine <=> [Dihydrolipoyllysine-residue acetyltransferase] S-acetyldihydrolipoyllysine + Thiamin diphosphate (R03270, EC 1.2.4.1). Catalysed by pyruvate dehydrogenase E1 component: aceE, mdeB.
Step 3: [Dihydrolipoyllysine-residue acetyltransferase] S-acetyldihydrolipoyllysine <=> Acetyl-CoA + Enzyme N6-(dihydrolipoyl)lysine. Acetyl-CoA + Enzyme N6-(dihydrolipoyl)lysine <=> CoA + [Dihydrolipoyllysine-residue acetyltransferase] S-acetyldihydrolipoyllysine (R02569, EC 2.3.1.12). Catalysed by pyruvate dehydrogenase E2 component (dihydrolipoyllysine-residue acetyltransferase): aceF (HU772_001815).
- Alternative to steps 1-3: Pyruvate => Acetyl-CoA. Pyruvate + CoA + NAD+ <=> Acetyl-CoA + CO2 + NADH + H+ (R00209, EC 1.2.1.104). Catalysed by pyruvate dehydrogenase E1 component: aceE, mdeB; dihydrolipoyl dehydrogenase: lpdA (HU772_016360), lpdA (HU772_017385), lpdA (HU772_024755); pyruvate dehydrogenase E2 component (dihydrolipoyllysine-residue acetyltransferase): aceF.
Step 4: Enzyme N6-(dihydrolipoyl)lysine <=> Enzyme N6-(lipoyl)lysine. Enzyme N6-(dihydrolipoyl)lysine + NAD+ <=> Enzyme N6-(lipoyl)lysine + NADH + H+ (R07618, EC 1.8.1.4). Catalysed by dihydrolipoyl dehydrogenase: lpdA.

C4-dicarboxylic acid cycle, NADP - malic enzyme type (module M00172, partly present):
Step 1: Phosphoenolpyruvate => Oxaloacetate. Orthophosphate + Oxaloacetate <=> H2O + Phosphoenolpyruvate + CO2 (R00345, EC 4.1.1.31). Catalysed by phosphoenolpyruvate carboxylase: ppc (HU772_019155).
Step 2: Oxaloacetate <=> (S)-Malate. Reaction R00343. No gene is listed for this step.
Step 3: (S)-Malate <=> Pyruvate + CO2. (S)-Malate + NADP+ <=> Pyruvate + CO2 + NADPH + H+ (R00216, EC 1.1.1.40). Catalysed by malate dehydrogenase (oxaloacetate-decarboxylating)(NADP+): HU772_023270.
Step 4: Pyruvate <=> Phosphoenolpyruvate. Reaction R00206. No gene is listed for this step.

Further reactions:
- Acetyl-CoA <=> Acetyl phosphate. Acetyl-CoA + Orthophosphate <=> CoA + Acetyl phosphate (R00230, EC 2.3.1.8). Catalysed by phosphate acetyltransferase: pta (HU772_020790).
- Pyruvate <=> Phosphoenolpyruvate. ATP + Pyruvate + H2O <=> AMP + Phosphoenolpyruvate + Orthophosphate (R00199, EC 2.7.9.2). Catalysed by pyruvate, water dikinase: ppsA (HU772_008000).
- Phosphoenolpyruvate => Pyruvate. ATP + Pyruvate <=> ADP + Phosphoenolpyruvate (R00200, EC 2.7.1.40). Catalysed by pyruvate kinase: pyk (HU772_016855), pyk (HU772_005000).
- Acetate <=> Acetyl adenylate. ATP + Acetate <=> Diphosphate + Acetyl adenylate (R00316, EC 6.2.1.1). Catalysed by acetyl-CoA synthetase: HU772_015990, acs (HU772_017520), acs (HU772_003565).
- Acetyl adenylate <=> Acetyl-CoA. Acetyl adenylate + CoA <=> AMP + Acetyl-CoA (R00236, EC 6.2.1.1). Catalysed by acetyl-CoA synthetase: HU772_015990, acs.
- Acetyl-CoA => Acetoacetyl-CoA. 2 Acetyl-CoA <=> CoA + Acetoacetyl-CoA (R00238, EC 2.3.1.9). Catalysed by acetyl-CoA C-acetyltransferase: HU772_013845, HU772_014530, HU772_015980, HU772_021725, HU772_003985.
- Acetyl-CoA => (S)-Malate. (S)-Malate + CoA <=> Acetyl-CoA + H2O + Glyoxylate (R00472, EC 2.3.3.9). Catalysed by malate synthase: HU772_001910.
- Pyruvate => Oxaloacetate. ATP + Pyruvate + HCO3- <=> ADP + Orthophosphate + Oxaloacetate (R00344, EC 6.4.1.1). Catalysed by pyruvate carboxylase subunit A: HU772_024645; pyruvate carboxylase subunit B: oadA (HU772_024640).
- Oxaloacetate => Pyruvate. Oxaloacetate <=> Pyruvate + CO2 (R00217, EC 4.1.1.112). Catalysed by oxaloacetate decarboxylase: HU772_005160.
- Acetate <=> Acetyl-CoA. Succinyl-CoA + Acetate <=> Acetyl-CoA + Succinate (R10343, EC 2.8.3.18). Catalysed by succinyl-CoA:acetate CoA-transferase: HU772_024215.
- Acetyl-CoA => Malonyl-CoA. ATP + Acetyl-CoA + HCO3- <=> ADP + Orthophosphate + Malonyl-CoA (R00742, EC 6.4.1.2). Catalysed by acetyl-CoA carboxylase, biotin carboxylase subunit: accC (HU772_021915); acetyl-CoA carboxylase carboxyl transferase subunit alpha: HU772_018910; acetyl-CoA carboxylase carboxyl transferase subunit beta: accD (HU772_007745); acetyl-CoA carboxylase biotin carboxyl carrier protein: accB (HU772_021910).
- Acetyl-CoA => alpha-Isopropylmalate. alpha-Isopropylmalate + CoA <=> Acetyl-CoA + 3-Methyl-2-oxobutanoic acid + H2O (R01213, EC 2.3.3.13). Catalysed by 2-isopropylmalate synthase: leuA (HU772_019725).
- (R)-Lactate => Pyruvate. (R)-Lactate + Acceptor <=> Pyruvate + Reduced acceptor (R00297, EC 1.1.99.6). Catalysed by D-lactate dehydrogenase: HU772_003370.
- (R)-Lactate <=> Pyruvate. (R)-Lactate + NAD+ <=> Pyruvate + NADH + H+ (R00704, EC 1.1.1.28). Catalysed by D-lactate dehydrogenase: HU772_006175.
- Oxaloacetate <=> Phosphoenolpyruvate. ATP + Oxaloacetate <=> ADP + Phosphoenolpyruvate + CO2 (R00341, EC 4.1.1.49). Catalysed by phosphoenolpyruvate carboxykinase (ATP): HU772_001150.
- Phosphoenolpyruvate => Pyruvate. Nucleoside triphosphate + Pyruvate <=> NDP + Phosphoenolpyruvate (R02320, EC 2.7.1.40). Catalysed by pyruvate kinase: pyk.
- (S)-Malate <=> Fumarate. (S)-Malate <=> Fumarate + H2O (R01082, EC 4.2.1.2). Catalysed by fumarate hydratase, class I: HU772_004990; fumarate hydratase, class II: HU772_006715, HU772_020085.
- (S)-Malate <=> Oxaloacetate. (S)-Malate + FAD <=> Oxaloacetate + FADH2 (R01257, EC 1.1.5.4). Catalysed by malate dehydrogenase (quinone): mqo (HU772_008185), mqo (HU772_011825), mqo (HU772_018205), mqo (HU772_020915).
- (S)-Lactate => Pyruvate. (S)-Lactate + 2 Ferricytochrome c <=> Pyruvate + 2 Ferrocytochrome c + 2 H+ (R00196, EC 1.1.2.3). Catalysed by L-lactate dehydrogenase (cytochrome): lldD (HU772_003375).
- Acetaldehyde <=> Acetate. Acetaldehyde + NADP+ + H2O <=> Acetate + NADPH + H+ (R00711, EC 1.2.1.-). Catalysed by aldehyde dehydrogenase: HU772_002935.
- Ethanol <=> Acetaldehyde. Ethanol + NAD+ <=> Acetaldehyde + NADH + H+ (R00754, EC 1.1.1.1). Catalysed by S-(hydroxymethyl)glutathione dehydrogenase / alcohol dehydrogenase: HU772_018870; alcohol dehydrogenase: yiaY (HU772_012025).
- (R)-S-Lactoylglutathione => (R)-Lactate. (R)-S-Lactoylglutathione + H2O <=> Glutathione + (R)-Lactate (R01736, EC 3.1.2.6). Catalysed by hydroxyacylglutathione hydrolase: gloB (HU772_016050), HU772_020810.
- Methylglyoxal => (R)-Lactate. (R)-Lactate <=> Methylglyoxal + H2O (R09796, EC 4.2.1.130). Catalysed by D-lactate dehydratase / protein deglycase: hchA (HU772_013190).
- (R)-S-Lactoylglutathione <=> Methylglyoxal. (R)-S-Lactoylglutathione <=> Glutathione + Methylglyoxal (R02530, EC 4.4.1.5). Catalysed by lactoylglutathione lyase: gloA (HU772_013060).
- Ethanol => Acetaldehyde. Ethanol + Ubiquinone <=> Acetaldehyde + Ubiquinol (R09479, EC 1.1.5.5). Catalysed by alcohol dehydrogenase (quinone), cytochrome c subunit: HU772_014465.

Other genes on the map:
- HU772_004245: D-glycerate dehydrogenase [K00090; EC 1.1.1.79, 1.1.1.81, 1.1.1.215]

Compounds on the reference map, across all species:
Pyruvate; Acetyl-CoA; Acetate; Oxaloacetate; Succinate; Formate; Thiamin diphosphate; Phosphoenolpyruvate; Malonyl-CoA; Acetaldehyde; Fumarate; (S)-Malate; (S)-Lactate; Acetyl phosphate; (R)-Lactate; Acetoacetyl-CoA; (S)-Lactaldehyde; Ethanol; Methylglyoxal; (R)-Lactaldehyde; (R)-2-Hydroxybutane-1,2,4-tricarboxylate; (R)-2-Ethylmalate; alpha-Isopropylmalate; Acetylenedicarboxylate; (R)-S-Lactoylglutathione; 2-Hydroxyethylenedicarboxylate; 2-(alpha-Hydroxyethyl)thiamine diphosphate; Acetyl adenylate; 2-Propylmalate; Enzyme N6-(lipoyl)lysine; Enzyme N6-(dihydrolipoyl)lysine; [Dihydrolipoyllysine-residue acetyltransferase] S-acetyldihydrolipoyllysine

Modules complete in this genome:
- Pyruvate oxidation, pyruvate => acetyl-CoA (M00307)

Related pathways:
- Glycolysis / Gluconeogenesis; Citrate cycle (TCA cycle); Fatty acid biosynthesis; Alanine, aspartate and glutamate metabolism; Glycine, serine and threonine metabolism; Valine, leucine and isoleucine biosynthesis; Lysine biosynthesis; Glyoxylate and dicarboxylate metabolism; Propanoate metabolism; Butanoate metabolism; Nicotinate and nicotinamide metabolism
